S-adenosyl-L-methionine biosynthesis in Brevibacillus borstelensis AK1

Class: Amino-acid biosynthesis. Proteins placed by automatic annotation (unreviewed entries).

Sub-pathway: S-adenosyl-L-methionine from L-methionine
Step 1 of 1: methionine adenosyltransferase (EC 2.5.1.6). Genes: metK (I532_11474, M8E9U4)
  L-methionine + ATP + H2O = S-adenosyl-L-methionine + phosphate + diphosphate [RHEA:21080]
